adenine and adenosine salvage II

Organism: Streptococcus pneumoniae TIGR4
Source: SPNE170187Cyc 17.0 (computationally predicted pathway/genome database)

Steps:
1. H2O + adenosine => D-ribose + adenine (EC 3.2.2.7; ADENOSINE-NUCLEOSIDASE-RXN)
   no enzyme is linked to this step in the database
2. adenine + 5-phospho-α-D-ribose 1-diphosphate => AMP + diphosphate (EC 2.4.2.7; ADENPRIBOSYLTRAN-RXN)
   enzyme: adenine phosphoribosyltransferase, encoded by SP_1577; located in cytoplasm

Genes (1): SP_1577

Identifier: PWY-6605
Synonyms: adenosine nucleosides salvage II
Pathway class: Adenine and Adenosine Salvage
Part of: purine nucleosides salvage II (plant)
Linked pathways: AMP -> adenosine nucleotides de novo biosynthesis
Evidence: computational
